Cell cycle organisation > DNA replication > elongation > DNA-tracking platform > PCNA sliding clamp loader complex
Aquilegia oxysepala, MapMan bin assignment (PLAZA 5.0)

Identifier: 13.2.3.4.2
Parent bin: Cell cycle organisation > DNA replication > elongation > DNA-tracking platform
Child terms with annotated genes: Cell cycle organisation > DNA replication > elongation > DNA-tracking platform > PCNA sliding clamp loader complex > component RFC1 (1); Cell cycle organisation > DNA replication > elongation > DNA-tracking platform > PCNA sliding clamp loader complex > component RFC2 (2); Cell cycle organisation > DNA replication > elongation > DNA-tracking platform > PCNA sliding clamp loader complex > component RFC3 (1); Cell cycle organisation > DNA replication > elongation > DNA-tracking platform > PCNA sliding clamp loader complex > component RFC4 (1); Cell cycle organisation > DNA replication > elongation > DNA-tracking platform > PCNA sliding clamp loader complex > component RFC5 (1)

Cell cycle organisation > DNA replication > elongation > DNA-tracking platform > PCNA sliding clamp loader complex > component RFC1 (1):
Aqoxy1G00589

Cell cycle organisation > DNA replication > elongation > DNA-tracking platform > PCNA sliding clamp loader complex > component RFC2 (2):
Aqoxy5G03881, Aqoxy7G00414

Cell cycle organisation > DNA replication > elongation > DNA-tracking platform > PCNA sliding clamp loader complex > component RFC3 (1):
Aqoxy2G00581

Cell cycle organisation > DNA replication > elongation > DNA-tracking platform > PCNA sliding clamp loader complex > component RFC4 (1):
Aqoxy5G02375

Cell cycle organisation > DNA replication > elongation > DNA-tracking platform > PCNA sliding clamp loader complex > component RFC5 (1):
Aqoxy6G00254
